EMBL GEMs Saccharopolyspora flava DSM 44771: Pyrimidine metabolism
Organism: Saccharopolyspora flava DSM 44771
3 reactions and 2 genes.
The model file names no subsystems; reactions are grouped by the subsystem or pathway that their identifiers have in BiGG, VMH, KEGG or MetaCyc, so a group may be only a fragment of its pathway.

1. DCTP deaminase (DCTPD2), EC 3.5.4.13
   CTP + H+ + H2O → Ammonium + UTP  (cytosol)
   Genes: WP_093419830.1

2. ITP:cytidine 5'-phosphotransferase (ITCY), EC 2.7.1.48
   Cytidine + ITP → CMP + H+ + IDP  (cytosol)
   Genes: WP_093413410.1

3. Uridine kinase (ITP:Uridine) (URIK3), EC 2.7.1.48
   ITP + Uridine → H+ + IDP + UMP  (cytosol)
   Genes: WP_093413410.1